Organism: Cohaesibacter marisflavi. Proteins placed by automatic annotation (unreviewed entries).

Sub-pathway: 5-aminolevulinate from glycine
Step 1 of 1: 5-aminolevulinate synthase (EC 2.3.1.37). Genes: SAMN04488056_102557 (A0A1I5DE06)
  succinyl-CoA + glycine + H(+) = 5-aminolevulinate + CO2 + CoA [RHEA:12921]

Sub-pathway: coproporphyrinogen-III from 5-aminolevulinate
Step 1 of 4: porphobilinogen synthase (EC 4.2.1.24). Genes: SAMN04488056_101674 (A0A1I5B0F0)
  2 5-aminolevulinate = porphobilinogen + 2 H2O + H(+) [RHEA:24064]
Step 2 of 4: hydroxymethylbilane synthase (EC 2.5.1.61). Genes: hemC (SAMN04488056_10514, A0A1I5GJT5)
  4 porphobilinogen + H2O = hydroxymethylbilane + 4 NH4(+) [RHEA:13185]
Step 3 of 4: uroporphyrinogen-III synthase (EC 4.2.1.75). Genes: SAMN04488056_10513 (A0A1I5GJL8)
  hydroxymethylbilane = uroporphyrinogen III + H2O [RHEA:18965]
Step 4 of 4: uroporphyrinogen decarboxylase (EC 4.1.1.37). Genes: hemE (SAMN04488056_10557, A0A1I5GMD6)
  uroporphyrinogen III + 4 H(+) = coproporphyrinogen III + 4 CO2 [RHEA:19865]

Sub-pathway: protoporphyrinogen-IX from coproporphyrinogen-III (AdoMet route)
Step 1 of 1: coproporphyrinogen dehydrogenase (EC 1.3.98.3). Genes: SAMN04488056_102541 (A0A1I5DCF2)
  coproporphyrinogen III + 2 S-adenosyl-L-methionine = protoporphyrinogen IX + 2 5'-deoxyadenosine + 2 L-methionine + 2 CO2 [RHEA:15425]

Sub-pathway: protoporphyrinogen-IX from coproporphyrinogen-III (O2 route)
Step 1 of 1: coproporphyrinogen oxidase (EC 1.3.3.3). Genes: hemF (SAMN04488056_106229, A0A1I5HGN3)
  coproporphyrinogen III + O2 + 2 H(+) = protoporphyrinogen IX + 2 CO2 + 2 H2O [RHEA:18257]

Sub-pathway: protoporphyrin-IX from protoporphyrinogen-IX
Step 1 of 1. Genes: SAMN04488056_10556 (A0A1I5GM19)
  protoporphyrinogen IX + 3 A = protoporphyrin IX + 3 AH2 [RHEA:62000]
Step 1 of 1: protoporphyrinogen IX dehydrogenase (quinone) (EC 1.3.5.3). Genes: hemG (SAMN04488056_107138, A0A1I5HUC0)
  protoporphyrinogen IX + 3 a quinone = protoporphyrin IX + 3 a quinol [RHEA:65032]
  protoporphyrinogen IX + 3 a menaquinone = protoporphyrin IX + 3 a menaquinol [RHEA:27409]
  protoporphyrinogen IX + 3 a ubiquinone = protoporphyrin IX + 3 a ubiquinol [RHEA:63936]

Pathway: protoporphyrin-IX biosynthesis (porphyrin-containing compound metabolism) in Cohaesibacter marisflavi.
